Organism: Jinshanibacter zhutongyuii CF-458, genome GCF_004295645.1 (Gammaproteobacteria); 2 of 2 orthologous groups of one pathway present.

- AsnA, Asparagine synthetase A (COG2502; EC 6.3.1.1): EKN56_RS20445 (WP_130593478.1, 329 aa)
  L-aspartate + NH4(+) + ATP = L-asparagine + AMP + diphosphate + H(+)
- AsnB, Asparagine synthetase B (glutamine-hydrolyzing) (COG0367; EC 6.3.5.4): EKN56_RS10830 (WP_130591798.1, 555 aa)
  L-aspartate + L-glutamine + ATP + H2O = L-asparagine + L-glutamate + AMP + diphosphate + H(+)

Pathway or system: Asparagine biosynthesis.
